Phosphatidylethanolamine biosynthesis in Saccharomonospora viridis DSM 43017

Class: Phospholipid metabolism. Proteins placed by automatic annotation (unreviewed entries).

Sub-pathway: phosphatidylethanolamine from CDP-diacylglycerol
Step 2 of 2: phosphatidylserine decarboxylase (EC 4.1.1.65). Genes: psd (Svir_34500, C7MPZ1)
  a 1,2-diacyl-sn-glycero-3-phospho-L-serine + H(+) = a 1,2-diacyl-sn-glycero-3-phosphoethanolamine + CO2 [RHEA:20828]
